One subsystem of EMBL GEMs Bosea vaviloviae Vaf18, a genome-scale metabolic model of Bosea vaviloviae Vaf18: 3 reactions and 2 genes.
The model file names no subsystems; reactions are grouped by the subsystem or pathway that their identifiers have in BiGG, VMH, KEGG or MetaCyc, so a group may be only a fragment of its pathway.

1. FMN reductase  NADPH dependent
   FMN + H+ + Nicotinamide adenine dinucleotide phosphate - reduced -> Nicotinamide adenine dinucleotide phosphate + Flavin mononucleotide reduced  (cytosol)

2. Menauinol oxidase  72 protons
   4 H+ [cytosol] + 0.5 O2 [cytosol] + Menaquinol 7 [cytosol] -> H2O [cytosol] + 4 H+ [extracellular space] + Menaquinone 7 [cytosol]

3. NADH dehydrogenase  Menaquinone 7  no proton
   H+ + Nicotinamide adenine dinucleotide - reduced + Menaquinone 7 -> Nicotinamide adenine dinucleotide + Menaquinol 7  (cytosol)
   Genes: WP_069688625.1 or WP_069691798.1

Genes: WP_069688625.1, WP_069691798.1

Subsystem: Membrane bioenergetics